Organism: Mus musculus (translated from human by orthology)

Regulation collected from pathway and interaction resources:
- Signalling regulators without a cited paper, each activates [this gene product]: Lipc, Tnf [Wang]
- Signalling regulators without a cited paper, each inhibits [this gene product]: Rxra [Wang]
- Cebpb (CCAAT/enhancer-binding protein beta) induces transcription of [this gene product] [ExTRI, SIGNOR, TFactS, DoRothEA confidence D; PMID 10906322, 18617597, 19088256, 19806478, 22662254, 23241228, 24243637]
- Cebpa (CCAAT/enhancer-binding protein alpha) induces transcription of [this gene product] [ExTRI, NTNU.Curated, SIGNOR, TFactS, DoRothEA confidence D; PMID 10906322, 17951535, 19088256]
- Nr3c1 (Glucocorticoid receptor) induces transcription of [this gene product] [ExTRI, NTNU.Curated; PMID 12390875, 17951535]
- E2f4 (Transcription factor E2F4) regulates transcription of [this gene product] [HTRIdb; PMID 17531812]
- Foxp3 (Forkhead box protein P3) regulates transcription of [this gene product] [HTRIdb; PMID 20554955]
- Gli1 (Transcription activator GLI1) induces transcription of [this gene product] [TFactS; PMID 19095649]

Target: Hsd11b1
Identifier: P50172
Protein name: 11-beta-hydroxysteroid dehydrogenase 1